Wdr74
Organism: Rattus norvegicus (translated from human by orthology)
Identifier: A0A0G2JXL1

Regulation collected from pathway and interaction resources:
E2f4 regulates transcription of Wdr74 [HTRIdb; PMID 17531812]
Foxp3 regulates transcription of Wdr74 [HTRIdb; PMID 20554955]
Binding partners, no direction known: Rgs2 [HPRD, Lit-BM-17, SPIKE; PMID 16169070, 21900206, 17145710]